Pathway: C5-Branched dibasic acid metabolism - Staphylococcus shinii
KEGG pathway spsd00660
Organism: Staphylococcus shinii (Prokaryotes > Bacteria > Bacilli > Staphylococcus)
Projected from a reference pathway through KEGG orthologs, so not all of it need apply to this organism.
Only part of this genome's gene assignments is listed here.
Class: Metabolism > Carbohydrate metabolism

Isoleucine biosynthesis, pyruvate => 2-oxobutanoate (module M00535, partly present):
Step 1: Pyruvate => (R)-2-Methylmalate. Reaction R07399.
Step 2: (R)-2-Methylmalate <=> 2-Methylmaleate. (R)-2-Methylmalate <=> 2-Methylmaleate + H2O (R03896, EC 4.2.1.35). Catalysed by 3-isopropylmalate/(R)-2-methylmalate dehydratase large subunit: leuC (JMB28_04835); 3-isopropylmalate/(R)-2-methylmalate dehydratase small subunit: leuD (JMB28_04830).
Step 3: 2-Methylmaleate <=> D-erythro-3-Methylmalate. 2-Methylmaleate + H2O <=> D-erythro-3-Methylmalate (R03898, EC 4.2.1.35). Catalysed by 3-isopropylmalate/(R)-2-methylmalate dehydratase large subunit: leuC; 3-isopropylmalate/(R)-2-methylmalate dehydratase small subunit: leuD.
Step 4: D-erythro-3-Methylmalate <=> 2-Oxobutanoate. 2-Oxobutanoate + CO2 + NADH + H+ <=> D-erythro-3-Methylmalate + NAD+ (R00994, EC 1.1.1.85). Catalysed by 3-isopropylmalate dehydrogenase: leuB (JMB28_04840).

Further reactions:
- Pyruvate => (S)-2-Acetolactate. (S)-2-Acetolactate + CO2 <=> 2 Pyruvate (R00226, EC 2.2.1.6). Catalysed by acetolactate synthase I/II/III large subunit: ilvB (JMB28_04860); acetolactate synthase I/III small subunit: ilvN (JMB28_04855).
- (S)-2-Acetolactate => (R)-Acetoin. (S)-2-Acetolactate <=> (R)-Acetoin + CO2 (R02948, EC 4.1.1.5). Catalysed by acetolactate decarboxylase: budA (JMB28_02630).
- Itaconate <=> Itaconyl-CoA. ATP + Itaconate + CoA <=> ADP + Orthophosphate + Itaconyl-CoA (R02404, EC 6.2.1.5). Catalysed by succinyl-CoA synthetase alpha subunit: sucD (JMB28_08495); succinyl-CoA synthetase beta subunit: sucC (JMB28_08500).
